Organism: Mucilaginibacter celer. Proteins placed by automatic annotation (unreviewed entries).

Member: thymidylate synthase (EC 2.1.1.45). Genes: thyA (HYN43_005015, A0A494VK09)
  dUMP + (6R)-5,10-methylene-5,6,7,8-tetrahydrofolate = 7,8-dihydrofolate + dTMP [RHEA:12104]

Pathway: dTTP biosynthesis (pyrimidine metabolism) in Mucilaginibacter celer.
